Pathway: Arginine and proline metabolism - Desulfurivibrio alkaliphilus
KEGG pathway dak00330
Organism: Desulfurivibrio alkaliphilus (Prokaryotes > Bacteria > Thermodesulfobacteriota > Desulfurivibrio)
Genes are placed on KEGG's reference pathway by orthology. The organism may not use every step.
Class: Metabolism > Amino acid metabolism

[Proline biosynthesis, glutamate => proline (module M00015, complete in this genome)]
1. L-Glutamate => L-Glutamyl 5-phosphate. ATP + L-Glutamate <=> ADP + L-Glutamyl 5-phosphate (R00239, EC 2.7.2.11). Catalysed by glutamate 5-kinase: DaAHT2_1156.
2. L-Glutamyl 5-phosphate => L-Glutamate 5-semialdehyde. L-Glutamate 5-semialdehyde + Orthophosphate + NADP+ <=> L-Glutamyl 5-phosphate + NADPH + H+ (R03313, EC 1.2.1.41). Catalysed by glutamate-5-semialdehyde dehydrogenase: DaAHT2_1155.
3. L-Glutamate 5-semialdehyde <=> (S)-1-Pyrroline-5-carboxylate. L-Glutamate 5-semialdehyde <=> (S)-1-Pyrroline-5-carboxylate + H2O (R03314). Non-enzymatic.
4. (S)-1-Pyrroline-5-carboxylate <=> L-Proline. L-Proline + NADP+ <=> (S)-1-Pyrroline-5-carboxylate + NADPH + H+ (R01251, EC 1.5.1.2). Catalysed by pyrroline-5-carboxylate reductase: DaAHT2_1074.

[Polyamine biosynthesis, arginine => agmatine => putrescine => spermidine (module M00133, partly present)]
1. L-Arginine => Agmatine. L-Arginine <=> Agmatine + CO2 (R00566, EC 4.1.1.19). Catalysed by arginine decarboxylase: DaAHT2_1220.
2. Agmatine => Putrescine. Agmatine + H2O <=> Putrescine + Urea (R01157, EC 3.5.3.11). Catalysed by agmatinase: DaAHT2_0702.
3. New starting compound: S-Adenosyl-L-methionine => S-Adenosylmethioninamine. Reaction R00178. No gene is listed for this step.
4. S-Adenosylmethioninamine + Putrescine => Spermidine. S-Adenosylmethioninamine + Putrescine <=> 5'-Methylthioadenosine + Spermidine (R01920, EC 2.5.1.16). Catalysed by spermidine synthase: DaAHT2_0018.

[Further reactions]
- (S)-1-Pyrroline-5-carboxylate <=> L-Proline. L-Proline + NAD+ <=> (S)-1-Pyrroline-5-carboxylate + NADH + H+ (R01248, EC 1.5.1.2). Catalysed by pyrroline-5-carboxylate reductase: DaAHT2_1074.
- N-Carbamoylputrescine => Putrescine. N-Carbamoylputrescine + H2O <=> Putrescine + CO2 + Ammonia (R01152, EC 3.5.1.53). Catalysed by N-carbamoylputrescine amidase: DaAHT2_0498, DaAHT2_2575.
- Carboxyspermidine => Spermidine. Carboxyspermidine <=> Spermidine + CO2 (R09081, EC 4.1.1.96). Catalysed by carboxynorspermidine decarboxylase: DaAHT2_0113.
- L-1-Pyrroline-3-hydroxy-5-carboxylate => Hydroxyproline. Hydroxyproline + NAD+ <=> L-1-Pyrroline-3-hydroxy-5-carboxylate + NADH + H+ (R03291, EC 1.5.1.2). Catalysed by pyrroline-5-carboxylate reductase: DaAHT2_1074.
- L-1-Pyrroline-3-hydroxy-5-carboxylate => Hydroxyproline. Hydroxyproline + NADP+ <=> L-1-Pyrroline-3-hydroxy-5-carboxylate + NADPH + H+ (R03293, EC 1.5.1.2). Catalysed by pyrroline-5-carboxylate reductase: DaAHT2_1074.
- L-erythro-4-Hydroxyglutamate => (4R)-4-Hydroxy-2-oxoglutarate. L-erythro-4-Hydroxyglutamate + 2-Oxoglutarate <=> (4R)-4-Hydroxy-2-oxoglutarate + L-Glutamate (R05052, EC 2.6.1.1). Catalysed by aspartate aminotransferase: DaAHT2_0356; aspartate aminotransferase: DaAHT2_0099.
- Carboxynorspermidine => Norspermidine. Carboxynorspermidine <=> Norspermidine + CO2 (R09082, EC 4.1.1.96). Catalysed by carboxynorspermidine decarboxylase: DaAHT2_0113.

[Modules complete in this genome]
- Proline biosynthesis, glutamate => proline (M00015)
